L-methionine biosynthesis via salvage pathway in Pseudoalteromonas rubra

Class: Amino-acid biosynthesis. Proteins placed by automatic annotation (unreviewed entries).

Sub-pathway: S-methyl-5-thio-alpha-D-ribose 1-phosphate from S-methyl-5'-thioadenosine (hydrolase route)
Step 1 of 2: adenosylhomocysteine nucleosidase (EC 3.2.2.9); methylthioadenosine nucleosidase (EC 3.2.2.16). Genes: mtnN (TW77_17415, A0A0F4QH18)
  S-methyl-5'-thioadenosine + H2O = 5-(methylsulfanyl)-D-ribose + adenine [RHEA:13617]
  S-adenosyl-L-homocysteine + H2O = S-(5-deoxy-D-ribos-5-yl)-L-homocysteine + adenine [RHEA:17805]
  5'-deoxyadenosine + H2O = 5-deoxy-D-ribose + adenine [RHEA:29859]
